Organism: Rattus norvegicus

Inferred computationally, by protein orthology, from the curated human pathway; names of forms and residue numbers follow that pathway's proteins.

Steps in order:

Step 1. Benzoate and Coenzyme A react to form benzoyl-CoA thioester
Inputs: ATP + BENZA + CoA
Outputs: BEZ-CoA + PPi + AMP
Compartment: mitochondrial matrix
Catalyst: ACSM2B, CoA-ligase activity
Where:
  BENZA = benzoic acid
  CoA = coenzyme A(4-)
  BEZ-CoA = benzoyl-CoA(4-)
References, PMID: 11470804, 10434065, 12616642
Followed by: step 2

Step 2. Benzoyl-CoA forms an amide bond with glycine
Inputs: BEZ-CoA + Gly
Outputs: HIPA + CoA
Compartment: mitochondrial matrix
Catalyst: GLYAT-like proteins, glycine N-benzoyltransferase activity (EC 2.3.1.71)
Where:
  Gly = glycine zwitterion
  HIPA = N-benzoylglycinate
  GLYAT-like proteins = any of GLYAT, Glyatl3
References, PMID: 931988, 7802672

Genes (3): Acsm2, Glyat, Glyatl3

These steps make up the pathway: Conjugation of benzoate with glycine
Reactome R-RNO-177135; GO: xenobiotic metabolic process (GO:0006805)

Parent pathway: Conjugation of carboxylic acids